Ectoine biosynthesis in Mycolicibacterium thermoresistibile ATCC 19527

Class: Amine and polyamine biosynthesis. Proteins placed by automatic annotation (unreviewed entries).

Sub-pathway: L-ectoine from L-aspartate 4-semialdehyde
Step 1 of 3: diaminobutyrate--2-oxoglutarate transaminase (EC 2.6.1.76). Genes: KEK_22936 (G7CNI9)
  L-2,4-diaminobutanoate + 2-oxoglutarate = L-aspartate 4-semialdehyde + L-glutamate [RHEA:11160]
Step 2 of 3: diaminobutyrate acetyltransferase (EC 2.3.1.178). Genes: ectA (KEK_22941, G7CNJ0)
  L-2,4-diaminobutanoate + acetyl-CoA = (2S)-4-acetamido-2-aminobutanoate + CoA + H(+) [RHEA:16901]
Step 3 of 3: ectoine synthase (EC 4.2.1.108). Genes: ectC (KEK_22931, G7CNI8)
  (2S)-4-acetamido-2-aminobutanoate = L-ectoine + H2O [RHEA:17281]
